TRNA-queuosine biosynthesis in Aurantiacibacter xanthus

Class: tRNA modification. Proteins placed by automatic annotation (unreviewed entries).

Member: preQ1 synthase (EC 1.7.1.13). Genes: queF (D2V17_08500, A0A3A1P4K5)
  7-aminomethyl-7-carbaguanine + 2 NADP(+) = 7-cyano-7-carbaguanine + 2 NADPH + 3 H(+) [RHEA:13409]
Member: tRNA-guanosine(34) preQ1 transglycosylase (EC 2.4.2.29). Genes: tgt (D2V17_18370, A0A3A1P4I4)
  7-aminomethyl-7-carbaguanine + guanosine(34) in tRNA = 7-aminomethyl-7-carbaguanosine(34) in tRNA + guanine [RHEA:24104]
Member: S-adenosylmethionine:tRNA ribosyltransferase-isomerase (EC 2.4.99.17). Genes: queA (D2V17_18345, A0A3A1NYU7)
  7-aminomethyl-7-carbaguanosine(34) in tRNA + S-adenosyl-L-methionine = epoxyqueuosine(34) in tRNA + adenine + L-methionine + 2 H(+) [RHEA:32155]
Member: epoxyqueuosine reductase (EC 1.17.99.6). Genes: queG (D2V17_12830, A0A3A1P4E9)
  epoxyqueuosine(34) in tRNA + AH2 = queuosine(34) in tRNA + A + H2O [RHEA:32159]
